Organism: Notodromas monacha. Proteins placed by automatic annotation (unreviewed entries).

Sub-pathway: 2-hydroxy-3-oxobutyl phosphate from D-ribulose 5-phosphate
Step 1 of 1: 3,4-dihydroxy-2-butanone-4-phosphate synthase (EC 4.1.99.12). Genes: NMOB1V02_LOCUS13352 (A0A7R9GLP4)
  D-ribulose 5-phosphate = (2S)-2-hydroxy-3-oxobutyl phosphate + formate + H(+) [RHEA:18457]

Not placed at a step:
Other members. Genes: NMOB1V02_LOCUS13428 (A0A7R9GLJ6)

Pathway: riboflavin biosynthesis (cofactor biosynthesis) in Notodromas monacha.
